Organism: Avibacterium avium. Proteins placed by automatic annotation (unreviewed entries).

Sub-pathway: glycolate from 2-phosphoglycolate
Step 1 of 1: phosphoglycolate phosphatase (EC 3.1.3.18). Genes: gph (NCTC11297_00015, A0A379AN63)
  2-phosphoglycolate + H2O = glycolate + phosphate [RHEA:14369]

Pathway: glycolate biosynthesis (organic acid metabolism) in Avibacterium avium.
